A KEGG organism pathway
Organism: Shinella sp. HZN7 (Prokaryotes > Bacteria > Alphaproteobacteria > Shinella)
The steps and any description are KEGG's general ones. This genome's genes are matched to them by orthology.

Reaction sequence 1
1. D-Glucose 1-phosphate => dTDP-glucose. dTTP + D-Glucose 1-phosphate <=> Diphosphate + dTDP-glucose (R02328, EC 2.7.7.24). Catalysed by glucose-1-phosphate thymidylyltransferase: shn_34255.
2. dTDP-glucose => dTDP-4-oxo-6-deoxy-D-glucose. dTDP-glucose <=> dTDP-4-oxo-6-deoxy-D-glucose + H2O (R06513, EC 4.2.1.46). Catalysed by dTDP-glucose 4,6-dehydratase: shn_34250, shn_03925.
3. dTDP-4-oxo-6-deoxy-D-glucose <=> dTDP-4-dehydro-beta-L-rhamnose (R06514, EC 5.1.3.13). Catalysed by dTDP-4-dehydrorhamnose 3,5-epimerase: shn_27685, shn_34260.
4. dTDP-4-dehydro-beta-L-rhamnose => dTDP-L-rhamnose. dTDP-L-rhamnose + NADP+ <=> dTDP-4-dehydro-beta-L-rhamnose + NADPH + H+ (R02777, EC 1.1.1.133). Catalysed by dTDP-4-dehydrorhamnose reductase: shn_34245.

Further reactions
- D-Glucose 1-phosphate <=> D-Glucose 6-phosphate (R08639, EC 5.4.2.2). Catalysed by phosphoglucomutase: shn_15525.
- 1D-myo-Inositol 3-phosphate => myo-Inositol. 1D-myo-Inositol 3-phosphate + H2O <=> myo-Inositol + Orthophosphate (R01187, EC 3.1.3.25). Catalysed by myo-inositol-1(or 4)-monophosphatase: shn_15185, shn_26575, shn_26595, shn_03690.
- myo-Inositol => 2,4,6/3,5-Pentahydroxycyclohexanone. myo-Inositol + NAD+ <=> 2,4,6/3,5-Pentahydroxycyclohexanone + NADH + H+ (R01183, EC 1.1.1.18). Catalysed by myo-inositol 2-dehydrogenase / D-chiro-inositol 1-dehydrogenase: shn_17460, shn_13560, shn_23775, shn_24410, shn_16655.
- D-Glucose => D-Glucose 6-phosphate. ATP + D-Glucose <=> ADP + D-Glucose 6-phosphate (R00299, EC 2.7.1.2). Catalysed by glucokinase: shn_16650, shn_21180; glucokinase: shn_25295, shn_23795.

This pathway is Streptomycin biosynthesis - Shinella sp. HZN7.
KEGG pathway shz00521
Class: Metabolism > Biosynthesis of other secondary metabolites

Modules complete in this genome
- dTDP-L-Rha biosynthesis, Glc-1P => dTDP-L-Rha (M00793)
